Starch and sucrose metabolism - Vibrio europaeus
KEGG pathway veu00500
Organism: Vibrio europaeus (Prokaryotes > Bacteria > other Gammaproteobacteria > Vibrio)
Derived from the reference map by orthology, which does not show that the pathway is active here.
Class: Metabolism > Carbohydrate metabolism

Glycogen biosynthesis, glucose-1P => glycogen/starch (module M00854, complete in this genome)
1) D-Glucose 1-phosphate => UDP-glucose. UTP + D-Glucose 1-phosphate <=> Diphosphate + UDP-glucose (R00289, EC 2.7.7.9). Catalysed by UTP--glucose-1-phosphate uridylyltransferase: galU (IXK98_22230).
2) UDP-glucose => Amylose. Reaction R00292. No gene is listed for this step.
3) From the substrate of step 1: D-Glucose 1-phosphate => ADP-glucose. ATP + D-Glucose 1-phosphate <=> Diphosphate + ADP-glucose (R00948, EC 2.7.7.27). Catalysed by glucose-1-phosphate adenylyltransferase: glgC (IXK98_00235), glgC (IXK98_13600).
4) ADP-glucose => Amylose. ADP-glucose + Amylose <=> ADP + Amylose (R02421, EC 2.4.1.21). Catalysed by starch synthase: glgA (IXK98_13605).
5) Amylose <=> Starch (R02110, EC 2.4.1.18). Catalysed by 1,4-alpha-glucan branching enzyme: glgB (IXK98_04785).

Glycogen degradation, glycogen => glucose-6P (module M00855, complete in this genome)
1) Starch => D-Glucose 1-phosphate. Starch + Orthophosphate <=> Amylose + D-Glucose 1-phosphate (R02111, EC 2.4.1.1). Catalysed by glycogen phosphorylase: IXK98_04775; 4-alpha-glucanotransferase: malQ (IXK98_04780); pullulanase: pulA (IXK98_08115).
2) D-Glucose 1-phosphate <=> D-Glucose 6-phosphate (R08639, EC 5.4.2.2). Catalysed by phosphoglucomutase: pgm (IXK98_12565).

Further reactions
Starch => Maltodextrin. Starch + n H2O <=> (n+1) Maltodextrin (R11261, EC 3.2.1.68). Catalysed by isoamylase: glgX (IXK98_05350).
D-Glucose 6-phosphate <=> D-Fructose 6-phosphate (R00771, EC 5.3.1.9). Catalysed by glucose-6-phosphate isomerase: pgi (IXK98_22370).
alpha,alpha'-Trehalose 6-phosphate => D-Glucose + D-Glucose 6-phosphate. H2O + alpha,alpha'-Trehalose 6-phosphate <=> D-Glucose + D-Glucose 6-phosphate (R00837, EC 3.2.1.93). Catalysed by trehalose-6-phosphate hydrolase: treC (IXK98_20465).
alpha,alpha-Trehalose => alpha,alpha'-Trehalose 6-phosphate. alpha,alpha-Trehalose + Protein N(pi)-phospho-L-histidine <=> alpha,alpha'-Trehalose 6-phosphate + Protein histidine (R02780, EC 2.7.1.201). Catalysed by sugar PTS system EIIA component: crr (IXK98_20320); trehalose PTS system EIIBC or EIIBCA component: treB (IXK98_20470).
Cellobiose => D-Glucose. Cellobiose + H2O <=> 2 D-Glucose (R00306, EC 3.2.1.21). Catalysed by beta-glucosidase: IXK98_02695; beta-glucosidase: IXK98_19500.
6-Phospho-beta-D-glucosyl-(1,4)-D-glucose => D-Glucose 6-phosphate + D-Glucose. 6-Phospho-beta-D-glucosyl-(1,4)-D-glucose + H2O <=> D-Glucose + D-Glucose 6-phosphate (R00839, EC 3.2.1.86). Catalysed by 6-phospho-beta-glucosidase: ascB (IXK98_04315).
Cellodextrin => Cellobiose + D-Glucose. Cellodextrin + (n-2) H2O <=> (n-2) D-Glucose + Cellobiose (R02887, EC 3.2.1.21). Catalysed by beta-glucosidase: IXK98_02695; beta-glucosidase: IXK98_19500.
Starch <=> Dextrin + Maltose (R02112, EC 3.2.1.1). Catalysed by alpha-amylase: IXK98_01035, IXK98_02145, IXK98_06330.
Maltose => D-Glucose. Maltose + H2O <=> 2 D-Glucose (R00028, EC 3.2.1.20). Catalysed by alpha-glucosidase: malZ (IXK98_01330).
Maltose => Maltose 6'-phosphate. Protein N(pi)-phospho-L-histidine + Maltose <=> Protein histidine + Maltose 6'-phosphate (R04111, EC 2.7.1.208). Catalysed by sugar PTS system EIIA component: crr.
Maltose => D-Glucose + Amylose. Amylose + n D-Glucose <=> n Maltose (R05196, EC 2.4.1.25). Catalysed by 4-alpha-glucanotransferase: malQ.
Dextrin => D-Glucose. Dextrin + H2O <=> D-Glucose + Dextrin (R01791, EC 3.2.1.10). Catalysed by oligo-1,6-glucosidase: IXK98_01345.
Maltodextrin => Maltose. Maltodextrin + H2O <=> Maltose (R11262, EC 3.2.1.1). Catalysed by alpha-amylase: IXK98_01035, IXK98_02145, IXK98_06330.
Sucrose => D-Glucose + D-Fructose. Sucrose + H2O <=> D-Fructose + D-Glucose (R00801, EC 3.2.1.10, 3.2.1.20, 3.2.1.26). Catalysed by oligo-1,6-glucosidase: IXK98_01345; alpha-glucosidase: malZ; beta-fructofuranosidase: IXK98_14835.
D-Fructose => D-Fructose 6-phosphate. ATP + D-Fructose <=> ADP + D-Fructose 6-phosphate (R00760, EC 2.7.1.4). Catalysed by fructokinase: IXK98_14840.
Sucrose => Sucrose 6-phosphate. Sucrose + Protein N(pi)-phospho-L-histidine <=> Sucrose 6-phosphate + Protein histidine (R00811, EC 2.7.1.211). Catalysed by sucrose PTS system EIIBCA or EIIBC component: IXK98_14825.
Sucrose 6-phosphate => D-Fructose + D-Glucose 6-phosphate. Sucrose 6-phosphate + H2O <=> D-Fructose + D-Glucose 6-phosphate (R03921, EC 3.2.1.26). Catalysed by beta-fructofuranosidase: IXK98_14835.
Isomaltose => D-Glucose. Isomaltose + H2O <=> alpha-D-Glucose + D-Glucose (R01718, EC 3.2.1.10). Catalysed by oligo-1,6-glucosidase: IXK98_01345.
beta-D-Glucoside => D-Glucose. beta-D-Glucoside + H2O <=> D-Glucose + ROH (R03527, EC 3.2.1.21). Catalysed by beta-glucosidase: IXK98_02695; beta-glucosidase: IXK98_19500.

Compounds on the reference map, across all species
UDP-glucose; D-Glucose; D-Fructose 6-phosphate; Sucrose; D-Glucose 6-phosphate; D-Fructose; D-Glucose 1-phosphate; Cellobiose; Maltose; Isomaltose; Starch; Dextran; GDP-glucose; ADP-glucose; CDP-glucose; beta-D-Glucose 1-phosphate; alpha,alpha'-Trehalose 6-phosphate; Amylose; Dextrin; Cellulose; beta-D-Glucoside; 1,3-beta-D-Glucan; Cyclomaltodextrin; alpha,alpha-Trehalose; alpha-D-Glucose 1,6-bisphosphate; Levanbiose; Cellodextrin; Maltodextrin; Sucrose 6'-phosphate; Maltose 6'-phosphate; (2,1-beta-D-Fructosyl)n; 6-Phospho-beta-D-glucosyl-(1,4)-D-glucose; 3-Ketosucrose; Levan; 1-alpha-D-[(1->4)-alpha-D-Glucosyl](n-1)-alpha-D-glucopyranoside; Sucrose 6-phosphate; alpha-Maltose 1-phosphate

Modules complete in this genome
Glycogen degradation, glycogen => glucose-6P (M00855)
Glycogen biosynthesis, glucose-1P => glycogen/starch (M00854)

Related pathways
Glycolysis / Gluconeogenesis; Mycolic acid biosynthesis; Amino sugar and nucleotide sugar metabolism
